A KEGG organism pathway
Organism: Columba livia (rock pigeon) (Eukaryotes > Animals > Birds > other Neoaves)
Projected from a reference pathway through KEGG orthologs, so not all of it need apply to this organism.

[Reactions]
- Starch => D-Glucose. Starch + H2O <=> D-Glucose + Starch (R01790, EC 3.2.1.3). Catalysed by maltase-glucoamylase: SI (102096277).
- Maltose => D-Glucose. Maltose + H2O <=> 2 D-Glucose (R00028, EC 3.2.1.20). Catalysed by alpha-glucosidase: 102097193; maltase-glucoamylase: SI; lysosomal alpha-glucosidase: GAA (102090362), 102090839; neutral alpha-glucosidase C: GANC (102084706).
- Dextrin => D-Glucose. Dextrin + H2O <=> D-Glucose + Dextrin (R01791, EC 3.2.1.3). Catalysed by maltase-glucoamylase: SI.
- Sucrose => D-Glucose + D-Fructose. Sucrose + H2O <=> D-Fructose + D-Glucose (R00801, EC 3.2.1.20). Catalysed by alpha-glucosidase: 102097193; maltase-glucoamylase: SI; lysosomal alpha-glucosidase: GAA, 102090839; neutral alpha-glucosidase C: GANC.

The pathway described above: Starch and sucrose metabolism - Columba livia (rock pigeon)
KEGG pathway clv00500
Class: Metabolism > Carbohydrate metabolism

[Modules complete in this genome]
- Glycogen degradation, glycogen => glucose-6P (M00855)
- Glycogen biosynthesis, glucose-1P => glycogen/starch (M00854)
